Riboflavin metabolism in Tribolium castaneum
Subsystem of Path2Models BMID000000141103, a genome-scale metabolic model of Tribolium castaneum. It holds 4 reactions and 4 genes.
The model assigns no subsystems; reactions are grouped by the KEGG pathway of their KEGG reaction, so a group may be only a fragment of its pathway. Arrows are two-way because the pipeline did not curate directions.

- H(+) + ATP + flavin mononucleotide ⇌ diphosphate(3-) + FAD in the intracellular. ATP:FMN adenylyltransferase (EC 2.7.7.2), encoded by LOC661017.
- H2O + flavin mononucleotide ⇌ riboflavin + phosphate in the intracellular. riboflavin-5-phosphate phosphohydrolase (acid optimum) (EC 3.1.3.-, 3.1.3.2), encoded by LOC655779 or LOC657373.
- H(+) + flavin mononucleotide + ADP ⇌ riboflavin + ATP in the intracellular. ATP:riboflavin 5'-phosphotransferase (EC 2.7.1.26), encoded by Rfk.
- H(+) + CDP + flavin mononucleotide ⇌ riboflavin + CTP(3-) in the intracellular. CTP:riboflavin 5'-phosphotransferase (EC 2.7.1.161), encoded by Rfk.